L-leucine biosynthesis in Litorivivens lipolytica

Class: Amino-acid biosynthesis. Proteins placed by automatic annotation (unreviewed entries).

Sub-pathway: L-leucine from 3-methyl-2-oxobutanoate
Step 1 of 4: 2-isopropylmalate synthase (EC 2.3.3.13). Genes: leuA (FHR99_001973, A0A7W4W5A1), leuA (FHR99_002071, A0A7W4W5N6)
  3-methyl-2-oxobutanoate + acetyl-CoA + H2O = (2S)-2-isopropylmalate + CoA + H(+) [RHEA:21524]
Step 2 of 4: 3-isopropylmalate dehydratase (EC 4.2.1.33). Genes: leuC (FHR99_000481, A0A7W4W2R4), leuD (FHR99_001280, A0A7W4Z517), leuD (FHR99_000482, A0A7W4Z5R1)
  (2R,3S)-3-isopropylmalate = (2S)-2-isopropylmalate [RHEA:32287]
Step 3 of 4: 3-isopropylmalate dehydrogenase (EC 1.1.1.85). Genes: leuB (FHR99_000483, A0A7W4Z4N0)
  (2R,3S)-3-isopropylmalate + NAD(+) = 4-methyl-2-oxopentanoate + CO2 + NADH [RHEA:32271]
Step 4 of 4: branched-chain-amino-acid transaminase (EC 2.6.1.42). Genes: ilvE (FHR99_001556, A0A7W4W4I2)
  L-leucine + 2-oxoglutarate = 4-methyl-2-oxopentanoate + L-glutamate [RHEA:18321]
  L-valine + 2-oxoglutarate = 3-methyl-2-oxobutanoate + L-glutamate [RHEA:24813]
  L-isoleucine + 2-oxoglutarate = (S)-3-methyl-2-oxopentanoate + L-glutamate [RHEA:24801]
